Tryptophan metabolism in Paenibacillus phocaensis DSM 101777
Subsystem of AGORA2 Paenibacillus phocaensis DSM 101777, a genome-scale metabolic model of Paenibacillus phocaensis DSM 101777, version 2.01. It holds 9 reactions and 8 genes.
Reactions are grouped by the subsystem they have in other AGORA2 strains.

1. Acetyl Coenzyme A C-Acetyltransferase, EC 2.3.1.9
   2 Acetyl-CoA <-> Acetoacetyl-CoA + Coenzyme A  (cytoplasm)
   Genes: BN3795_RS23775
   Rhea 21039; KEGG R00238; MetaNetX MNXR95194

2. anthranilate synthase, EC 4.1.3.27
   chorismate + L-glutamine -> anthranilate + L-glutamate + proton + Pyruvate  (cytoplasm)
   Genes: BN3795_RS09035 and BN3795_RS14125
   MetaNetX MNXR32743

3. anthranilate phosphoribosyltransferase, EC 2.4.2.18
   anthranilate + 5-Phospho-alpha-D-ribose 1-diphosphate -> Diphosphate + N-(5-Phospho-D-ribosyl)anthranilate  (cytoplasm)
   Genes: BN3795_RS14130
   MetaNetX MNXR68365

4. phosphoribosylanthranilate isomerase, EC 5.3.1.24
   N-(5-Phospho-D-ribosyl)anthranilate <-> 1-(2-Carboxyphenylamino)-1-deoxy-D-ribulose 5-phosphate  (cytoplasm)
   Genes: BN3795_RS14140
   MetaNetX MNXR4422

5. indole-3-glycerol-phosphate synthase, EC 4.1.1.48
   1-(2-Carboxyphenylamino)-1-deoxy-D-ribulose 5-phosphate + proton -> C-(3-Indolyl)-glycerol 3-phosphate + Carbon dioxide + Water  (cytoplasm)
   Genes: BN3795_RS14135
   MetaNetX MNXR3091

6. tryptophan synthase (indoleglycerol phosphate), EC 4.2.1.20
   C-(3-Indolyl)-glycerol 3-phosphate + L-serine -> Glyceraldehyde 3-phosphate + Water + L-tryptophan  (cytoplasm)
   Genes: BN3795_RS14145 and BN3795_RS14150
   MetaNetX MNXR7565

7. (1S,2R)-1-C-(indol-3-yl)glycerol 3-phosphate, EC 4.2.1.20
   C-(3-Indolyl)-glycerol 3-phosphate <-> Glyceraldehyde 3-phosphate + Indole  (cytoplasm)
   Genes: BN3795_RS14145 and BN3795_RS14150
   MetaNetX MNXR9546

8. tryptophan synthase (indole), EC 4.2.1.122, 4.2.1.20
   Indole + L-serine -> Water + L-tryptophan  (cytoplasm)
   Genes: BN3795_RS14150 and BN3795_RS14145

9. anthranilate synthase 2, EC 4.1.3.27
   chorismate + Ammonium -> anthranilate + Water + proton + Pyruvate  (cytoplasm)
   Genes: BN3795_RS14125 and BN3795_RS09035
   MetaNetX MNXR81688